Organism: Thermosulfuriphilus ammonigenes ST65, genome GCF_011207455.1 (Thermodesulfobacteriota); 1 of 11 orthologous groups of one pathway present.

- Gad, Gluconate dehydratase (COG4948; EC 4.2.1.39): G4V39_RS03935 (WP_210412174.1, 374 aa)
  D-gluconate = 2-dehydro-3-deoxy-D-gluconate + H2O
Not found in this genome: Gdh (COG1063), Gld (COG2303), Gnl (COG3386), GntK (COG3265), GntF (COG1070), CutA (COG1529), CutB (COG1319), CutC (COG2080), GckA (COG2379), GarK (COG1929)

Pathway or system: Non-phosphorylated Entner-Doudoroff pathway.
